A KEGG organism pathway
Organism: Candidatus Desulfofervidus auxilii (Prokaryotes > Bacteria > Thermodesulfobacteriota > Desulfofervidus)
Derived from the reference map by orthology, which does not show that the pathway is active here.
Only part of this genome's gene assignments is listed here.

Reactions:
GTP => 2,5-Diamino-6-(5-phospho-D-ribosylamino)pyrimidin-4(3H)-one. GTP + 4 H2O <=> Formate + 2,5-Diamino-6-(5-phospho-D-ribosylamino)pyrimidin-4(3H)-one + 2 Orthophosphate (R00425, EC 3.5.4.25). Catalysed by 3,4-dihydroxy 2-butanone 4-phosphate synthase / GTP cyclohydrolase II: ribBA (HS1_002262).
D-Ribulose 5-phosphate => L-3,4-Dihydroxybutan-2-one 4-phosphate. D-Ribulose 5-phosphate <=> L-3,4-Dihydroxybutan-2-one 4-phosphate + Formate (R07281, EC 4.1.99.12). Catalysed by 3,4-dihydroxy 2-butanone 4-phosphate synthase / GTP cyclohydrolase II: ribBA.

The pathway described above: Riboflavin metabolism - Candidatus Desulfofervidus auxilii
KEGG pathway daw00740
Class: Metabolism > Metabolism of cofactors and vitamins
